One subsystem of Path2Models BMID000000141993, a genome-scale metabolic model of Rhodococcus opacus (strain B4): 25 reactions and 81 genes.
The model assigns no subsystems; reactions are grouped by the KEGG pathway of their KEGG reaction, so a group may be only a fragment of its pathway. Arrows are two-way because the pipeline did not curate directions.

1. (S)-3-Hydroxybutanoyl-CoA hydro-lyase, EC 4.2.1.-, 4.2.1.116, 4.2.1.17, 4.2.1.55
   H2O + crotonoyl-CoA(4-) ⇌ (S)-3-hydroxybutanoyl-CoA(4-)  (intracellular)
   Genes: ROP_12410 or ROP_16110 or ROP_17900 or ROP_19990 or ROP_25300 or ROP_28890 or ROP_41320 or ROP_41680 or ROP_43080 or ROP_44960 or ROP_44970 or ROP_45390 or ROP_47500 or ROP_47870 or ROP_50970 or ROP_65060 or ROP_71540 or ROP_72080 or MetaCyc_GH0Q_8051_MONOMER or MetaCyc_GH0Q_8071_MONOMER or MetaCyc_GH0Q_206_MONOMER or MetaCyc_GH0Q_1231_MONOMER or MetaCyc_GH0Q_1826_MONOMER or MetaCyc_GH0Q_2387_MONOMER or MetaCyc_GH0Q_2485_MONOMER or MetaCyc_GH0Q_2613_MONOMER or MetaCyc_GH0Q_2645_MONOMER or MetaCyc_GH0Q_2717_MONOMER or MetaCyc_GH0Q_3063_MONOMER or MetaCyc_GH0Q_3657_MONOMER or MetaCyc_GH0Q_3786_MONOMER or MetaCyc_GH0Q_3855_MONOMER or MetaCyc_GH0Q_4201_MONOMER or MetaCyc_GH0Q_4346_MONOMER or MetaCyc_GH0Q_4484_MONOMER or MetaCyc_GH0Q_4577_MONOMER or MetaCyc_GH0Q_4649_MONOMER or MetaCyc_GH0Q_4693_MONOMER or MetaCyc_GH0Q_5225_MONOMER or MetaCyc_GH0Q_5291_MONOMER or MetaCyc_GH0Q_5925_MONOMER or MetaCyc_GH0Q_5938_MONOMER or MetaCyc_GH0Q_6130_MONOMER or MetaCyc_GH0Q_6365_MONOMER or MetaCyc_GH0Q_6614_MONOMER or MetaCyc_GH0Q_7210_MONOMER
   KEGG R03026

2. 4-Nitrophenyl phosphate phosphohydrolase, EC 3.1.3.1, 3.1.3.2, 3.1.3.41
   H2O + 4-nitrophenyl phosphate ⇌ H(+) + 4-nitrophenolate + phosphate  (intracellular)
   Genes: ROP_pROB01_02440
   KEGG R03024

3. 4-nitrophenol,NADH:oxygen oxidoreductase (2-hydroxylating), EC 1.14.13.29
   H(+) + NADH(2-) + dioxygen + 4-nitrophenolate ⇌ 2-hydroxy-4-nitrophenolate + H2O + NAD(+)  (intracellular)
   Genes: MetaCyc_GH0Q_3765_MONOMER or MetaCyc_GH0Q_3766_MONOMER
   KEGG R03023

4. R05265, EC 1.14.-.-
   3 H(+) + 2-hydroxy-4-nitrophenolate + dioxygen ⇌ nitrite + H2O + benzene-1,2,4-triol  (intracellular)
   Genes: ROP_29260 or ROP_47680 or ROP_57840
   KEGG R05265

5. R06851, EC 1.14.13.-
   H2O + NADP(+) + benzene-1,2,4-triol ⇌ H(+) + hydroquinone + dioxygen + NADPH  (intracellular)
   Genes: ROP_49760
   KEGG R06851

6. Parathion,reduced-flavoprotein:oxygen oxidoreductase, EC 1.14.14.1
   H2O + an oxidized flavoprotein + paraoxon + sulfur ⇌ a reduced flavoprotein + parathion + dioxygen  (intracellular)
   Genes: ROP_47240
   KEGG R05259

7. vanillate:oxygen oxidoreductase (demethylating), EC 1.14.13.82
   H2O + 3,4-dihydroxybenzoate + formaldehyde + NAD(+) ⇌ H(+) + NADH(2-) + dioxygen + vanillate  (intracellular)
   Genes: ROP_25700 or ROP_40940 or MetaCyc_GH0Q_4124_MONOMER or MetaCyc_GH0Q_4126_MONOMER
   KEGG R05274

8. Anthranilate,NADH:oxygen oxidoreductase (1,2-hydroxylating, deaminating, decarboxylating), EC 1.14.12.1
   3 H(+) + NADH(2-) + anthranilate + dioxygen ⇌ CO(2) + NH4(+) + catechol + NAD(+)  (intracellular)
   Genes: ROP_14890 or ROP_42790 or ROP_42810 or ROP_45680 or ROP_46320 or ROP_53800 or ROP_70800 or ROP_70810 or ROP_pROB02_01600 or ROP_pROB02_01610
   KEGG R00823

9. Anthranilate,NADPH:oxygen oxidoreductase (1,2-hydroxylating, deaminating, decarboxylating), EC 1.14.12.1
   3 H(+) + anthranilate + dioxygen + NADPH ⇌ CO(2) + NH4(+) + catechol + NADP(+)  (intracellular)
   Genes: ROP_14890 or ROP_42790 or ROP_42810 or ROP_45680 or ROP_46320 or ROP_53800 or ROP_70800 or ROP_70810 or ROP_pROB02_01600 or ROP_pROB02_01610
   KEGG R00825

10. nitrobenzene 1,2-dioxygenase, EC 1.14.-.-
   H(+) + dioxygen + nitrobenzene ⇌ nitrite + catechol  (intracellular)
   Genes: ROP_29260 or ROP_47680 or ROP_57840
   KEGG R07706

11. aniline dioxygenase, EC 1.14.-.-
   dioxygen + aniline ⇌ NH4(+) + catechol  (intracellular)
   Genes: ROP_29260 or ROP_47680 or ROP_57840
   KEGG R07700

12. phenol,NADPH:oxogen oxidoreductase (2-hydroxylating), EC 1.14.13.7
   H(+) + phenol + dioxygen + NADPH ⇌ catechol + H2O + NADP(+)  (intracellular)
   Genes: MetaCyc_GH0Q_2120_MONOMER or MetaCyc_GH0Q_2123_MONOMER or MetaCyc_GH0Q_2267_MONOMER or MetaCyc_GH0Q_3769_MONOMER or MetaCyc_GH0Q_5428_MONOMER
   KEGG R00815

13. R07727, EC 1.7.1.-
   H2O + 2-hydroxylaminobenzoate + 2 NADP(+) ⇌ 2 H(+) + 2 NADPH + 2-nitrobenzoate  (intracellular)
   KEGG R07727

14. 4-Hydroxybenzaldehyde:NADP+ oxidoreductase, EC 1.2.1.-, 1.2.1.64, 1.2.1.7
   H2O + NADP(+) + 4-hydroxybenzaldehyde ⇌ 2 H(+) + 4-hydroxybenzoate + NADPH  (intracellular)
   KEGG R01294

15. 4-Hydroxybenzoate:CoA ligase (AMP-forming), EC 6.2.1.27
   diphosphate(3-) + AMP + 4-hydroxybenzoyl-CoA(4-) ⇌ CoA + 4-hydroxybenzoate + ATP  (intracellular)
   Genes: MetaCyc_GH0Q_2030_MONOMER
   KEGG R01300

16. Acylamide aminohydrolase, EC 3.5.1.13, 3.5.1.4, 3.5.5.1
   H2O + benzamide ⇌ NH4(+) + benzoate  (intracellular)
   Genes: ROP_09580 or ROP_27980 or ROP_37880 or ROP_38890 or ROP_43220 or ROP_48950
   KEGG R05590

17. Benzoyl phosphate phosphohydrolase, EC 3.6.1.7
   H2O + Benzoyl phosphate ⇌ 2 H(+) + benzoate + phosphate  (intracellular)
   Genes: ROP_65790
   KEGG R01421

18. vanillin:NAD oxidoreductase, EC 1.2.1.67
   H2O + vanillin + NAD(+) ⇌ 2 H(+) + NADH(2-) + vanillate  (intracellular)
   KEGG R05699

19. 1,2,4-trihydroxybenzene:NAD oxidoreductase, EC 1.6.5.7
   H(+) + benzene-1,2,4-triol + NAD(+) ⇌ 2 H(+) + NADH(2-) + 2-hydroxy-1,4-benzoquinone  (intracellular)
   KEGG R05399

20. R07668, EC 2.1.1.-
   H(+) + cob(I)alamin + vanillate ⇌ 3,4-dihydroxybenzoate + Methylcobalamin  (intracellular)
   Genes: ROP_25700 or ROP_40940
   KEGG R07668

21. RXN-2.c, EC 2.1.1.-
   3,4-dihydroxybenzoate + 5-methyltetrahydrofolate(2-) ⇌ (6S)-5,6,7,8-tetrahydrofolate + vanillate  (intracellular)
   Genes: ROP_25700 or ROP_40940
   KEGG R10136

22. R07697, EC 1.14.-.-
   boric acid + phenol ⇌ phenylboronic acid + dioxygen  (intracellular)
   Genes: ROP_29260 or ROP_47680 or ROP_57840
   KEGG R07697

23. R05405, EC 1.13.11.-, 1.13.11.n1
   H(+) + 2-aminomuconic 6-semialdehyde ⇌ H(+) + 2-aminophenol + dioxygen  (intracellular)
   KEGG R05405

24. R07730, EC 5.4.99.-
   3-hydroxyanthranilate ⇌ 2-hydroxylaminobenzoate  (intracellular)
   KEGG R07730

25. benzoyl-CoA:acceptor oxidoreductase, EC 1.3.7.9
   2 H(+) + reduced ferredoxin + 4-hydroxybenzoyl-CoA(4-) ⇌ oxidized ferredoxin + H2O + benzoyl-CoA  (intracellular)
   KEGG R05316

Genes: ROP_12410, ROP_16110, ROP_17900, ROP_19990, ROP_25300, ROP_28890, ROP_41320, ROP_41680, ROP_43080, ROP_44960, ROP_44970, ROP_45390, ROP_47500, ROP_47870, ROP_50970, ROP_65060, ROP_71540, ROP_72080, MetaCyc_GH0Q_8051_MONOMER, MetaCyc_GH0Q_8071_MONOMER, MetaCyc_GH0Q_206_MONOMER, MetaCyc_GH0Q_1231_MONOMER, MetaCyc_GH0Q_1826_MONOMER, MetaCyc_GH0Q_2387_MONOMER, MetaCyc_GH0Q_2485_MONOMER, MetaCyc_GH0Q_2613_MONOMER, MetaCyc_GH0Q_2645_MONOMER, MetaCyc_GH0Q_2717_MONOMER, MetaCyc_GH0Q_3063_MONOMER, MetaCyc_GH0Q_3657_MONOMER, MetaCyc_GH0Q_3786_MONOMER, MetaCyc_GH0Q_3855_MONOMER, MetaCyc_GH0Q_4201_MONOMER, MetaCyc_GH0Q_4346_MONOMER, MetaCyc_GH0Q_4484_MONOMER, MetaCyc_GH0Q_4577_MONOMER, MetaCyc_GH0Q_4649_MONOMER, MetaCyc_GH0Q_4693_MONOMER, MetaCyc_GH0Q_5225_MONOMER, MetaCyc_GH0Q_5291_MONOMER, MetaCyc_GH0Q_5925_MONOMER, MetaCyc_GH0Q_5938_MONOMER, MetaCyc_GH0Q_6130_MONOMER, MetaCyc_GH0Q_6365_MONOMER, MetaCyc_GH0Q_6614_MONOMER, MetaCyc_GH0Q_7210_MONOMER, ROP_49760, ROP_pROB01_02440, ROP_29260, ROP_47680, ROP_57840, ROP_47240, ROP_25700, ROP_40940, MetaCyc_GH0Q_4124_MONOMER, MetaCyc_GH0Q_4126_MONOMER, ROP_14890, ROP_42790, ROP_42810, ROP_45680, ROP_46320, ROP_53800, ROP_70800, ROP_70810, ROP_pROB02_01600, ROP_pROB02_01610, ROP_65790, ROP_09580, ROP_27980, ROP_37880, ROP_38890, ROP_43220, ROP_48950, MetaCyc_GH0Q_3765_MONOMER, MetaCyc_GH0Q_3766_MONOMER, MetaCyc_GH0Q_2030_MONOMER, MetaCyc_GH0Q_2120_MONOMER, MetaCyc_GH0Q_2123_MONOMER, MetaCyc_GH0Q_2267_MONOMER, MetaCyc_GH0Q_3769_MONOMER, MetaCyc_GH0Q_5428_MONOMER

Subsystem: Aminobenzoate degradation